One subsystem of Path2Models BMID000000142377, a genome-scale metabolic model of Encephalitozoon intestinalis (strain ATCC 50506): 6 reactions and 2 genes.
The model assigns no subsystems; reactions are grouped by the KEGG pathway of their KEGG reaction, so a group may be only a fragment of its pathway. Arrows are two-way because the pipeline did not curate directions.

1. dihydrofolate:NAD+ oxidoreductase, EC 1.5.1.3
   H(+) + NADH(2-) + folate ⇌ dihydrofolate(2-) + NAD(+)  (intracellular)
   Genes: Eint_010040 or Eint_011380
   KEGG R02235

2. 5,6,7,8-tetrahydrofolate:NAD+ oxidoreductase, EC 1.5.1.3
   H(+) + NADH(2-) + dihydrofolate(2-) ⇌ (6S)-5,6,7,8-tetrahydrofolate + NAD(+)  (intracellular)
   Genes: Eint_010040 or Eint_011380
   KEGG R00936

3. 5,6,7,8-tetrahydrofolate:NAD+ oxidoreductase, EC 1.5.1.3
   2 H(+) + 2 NADH(2-) + folate ⇌ (6S)-5,6,7,8-tetrahydrofolate + 2 NAD(+)  (intracellular)
   Genes: Eint_010040 or Eint_011380
   KEGG R00937

4. 5,6,7,8-tetrahydrofolate:NADP+ oxidoreductase, EC 1.5.1.3
   H(+) + dihydrofolate(2-) + NADPH ⇌ NADP(+) + (6S)-5,6,7,8-tetrahydrofolate  (intracellular)
   Genes: Eint_010040 or Eint_011380
   KEGG R00939

5. dihydrofolate:NADP+ oxidoreductase, EC 1.5.1.3
   H(+) + NADPH + folate ⇌ dihydrofolate(2-) + NADP(+)  (intracellular)
   Genes: Eint_010040 or Eint_011380
   KEGG R02236

6. 5,6,7,8-tetrahydrofolate:NADP+ oxidoreductase, EC 1.5.1.3
   2 H(+) + 2 NADPH + folate ⇌ 2 NADP(+) + (6S)-5,6,7,8-tetrahydrofolate  (intracellular)
   Genes: Eint_010040 or Eint_011380
   KEGG R00940

Genes: Eint_010040, Eint_011380

Subsystem: Folate biosynthesis